DTTP biosynthesis in Janthinobacterium violaceinigrum

Class: Pyrimidine metabolism. Proteins placed by automatic annotation (unreviewed entries).

Member: thymidylate synthase (EC 2.1.1.45). Genes: thyA (GCN75_03000, A0A6I1I5L8)
  dUMP + (6R)-5,10-methylene-5,6,7,8-tetrahydrofolate = 7,8-dihydrofolate + dTMP [RHEA:12104]
